MapMan bin: Protein biosynthesis > ribosome biogenesis > large ribosomal subunit (LSU) > LSU processome > pre-60S ribosomal subunit nuclear assembly > assembly factor (SMO4)
Species: Solanum lycopersicum
Database: MapMan bin assignment (MapMan store resource 539)
Identifier: 17.1.2.2.1.8
Parent bin: Protein biosynthesis > ribosome biogenesis > large ribosomal subunit (LSU) > LSU processome > pre-60S ribosomal subunit nuclear assembly

Genes assigned to this bin (2):
- Solyc02g068420
- Solyc06g050820
